Organism: Equus caballus

Ligands in cell-cell communication lists:
- IL1A (Interleukin-1 alpha): listed by ConnectomeDB2025; inferred from the human pair; PMID 2946959
- IL1B (Interleukin-1 beta): listed by ConnectomeDB2025; inferred from the human pair; PMID 9062193, 9820540
- IL1F10: listed by ConnectomeDB2025; inferred from the human pair; PMID 11278614, 26892022
- IL1RN (Interleukin-1 receptor antagonist protein): listed by ConnectomeDB2025; inferred from the human pair; PMID 9062194

Receptor: IL1R1